A KEGG organism pathway
Organism: Sphingosinicella microcystinivorans (Prokaryotes > Bacteria > Alphaproteobacteria > Sphingosinicella)
Derived from the reference map by orthology, which does not show that the pathway is active here.

Reaction sequence 1 (genes listed for only part of it):
1. Pyruvate => (R)-2-Methylmalate. Reaction R07399. No gene is listed for this step.
2. (R)-2-Methylmalate <=> 2-Methylmaleate. (R)-2-Methylmalate <=> 2-Methylmaleate + H2O (R03896, EC 4.2.1.35). Catalysed by 3-isopropylmalate/(R)-2-methylmalate dehydratase large subunit: leuC (SmB9_12540); 3-isopropylmalate/(R)-2-methylmalate dehydratase small subunit: leuD (SmB9_12550).
3. 2-Methylmaleate <=> D-erythro-3-Methylmalate. 2-Methylmaleate + H2O <=> D-erythro-3-Methylmalate (R03898, EC 4.2.1.35). Catalysed by 3-isopropylmalate/(R)-2-methylmalate dehydratase large subunit: leuC; 3-isopropylmalate/(R)-2-methylmalate dehydratase small subunit: leuD.
4. D-erythro-3-Methylmalate <=> 2-Oxobutanoate. 2-Oxobutanoate + CO2 + NADH + H+ <=> D-erythro-3-Methylmalate + NAD+ (R00994, EC 1.1.1.85). Catalysed by 3-isopropylmalate dehydrogenase: leuB (SmB9_12560).

Further reactions:
Pyruvate => Parapyruvate. Parapyruvate <=> 2 Pyruvate (R00008, EC 4.1.3.17). Catalysed by 4-hydroxy-4-methyl-2-oxoglutarate aldolase: SmB9_09300.
Pyruvate => (S)-2-Acetolactate. (S)-2-Acetolactate + CO2 <=> 2 Pyruvate (R00226, EC 2.2.1.6). Catalysed by acetolactate synthase I/II/III large subunit: SmB9_00370, SmB9_09360, SmB9_36870, SmB9_22780; acetolactate synthase I/III small subunit: ilvH (SmB9_22770).
Itaconate <=> Itaconyl-CoA. ATP + Itaconate + CoA <=> ADP + Orthophosphate + Itaconyl-CoA (R02404, EC 6.2.1.5). Catalysed by succinyl-CoA synthetase alpha subunit: sucD (SmB9_22310); succinyl-CoA synthetase beta subunit: sucC (SmB9_22300).
Itaconyl-CoA <=> Itaconate. Succinyl-CoA + Itaconate <=> Succinate + Itaconyl-CoA (R02407, EC 2.8.3.-). Catalysed by itaconate CoA-transferase: SmB9_16430.
(3S)-Citramalyl-CoA <=> Pyruvate. (3S)-Citramalyl-CoA <=> Acetyl-CoA + Pyruvate (R00237, EC 4.1.3.25). Catalysed by (S)-citramalyl-CoA lyase: SmB9_17890.
(3S)-Citramalyl-CoA <=> Itaconyl-CoA. (3S)-Citramalyl-CoA <=> Itaconyl-CoA + H2O (R02491, EC 4.2.1.56). Catalysed by itaconyl-CoA hydratase: SmB9_17900.
(S)-2-Methylmalate <=> (3S)-Citramalyl-CoA. Succinyl-CoA + (S)-2-Methylmalate <=> Succinate + (3S)-Citramalyl-CoA (R03154, EC 2.8.3.22). Catalysed by itaconate CoA-transferase: SmB9_16430.

The pathway described above: C5-Branched dibasic acid metabolism - Sphingosinicella microcystinivorans
KEGG pathway smic00660
Class: Metabolism > Carbohydrate metabolism
